MapMan bin: Carbohydrate metabolism > nucleotide sugar biosynthesis > UDP-D-glucuronic acid biosynthesis > myo-inositol oxidation pathway (MIOP)
Species: Quercus lobata
Database: MapMan bin assignment (PLAZA 5.0)
Identifier: 3.13.3.2
Parent bin: Carbohydrate metabolism > nucleotide sugar biosynthesis > UDP-D-glucuronic acid biosynthesis
Child terms with annotated genes: Carbohydrate metabolism > nucleotide sugar biosynthesis > UDP-D-glucuronic acid biosynthesis > myo-inositol oxidation pathway (MIOP) > myo-inositol oxygenase (14); Carbohydrate metabolism > nucleotide sugar biosynthesis > UDP-D-glucuronic acid biosynthesis > myo-inositol oxidation pathway (MIOP) > D-glucuronic acid kinase (1)

Carbohydrate metabolism > nucleotide sugar biosynthesis > UDP-D-glucuronic acid biosynthesis > myo-inositol oxidation pathway (MIOP) > myo-inositol oxygenase (14):
QL09p023585, LOC115957774, LOC115956365, LOC115978651, QL09p023521, MIOX5, QL05p018253, QL09p023662, LOC115991981, LOC115961429, QL09p023502, QL08p056734, QL09p023561, LOC115960101

Carbohydrate metabolism > nucleotide sugar biosynthesis > UDP-D-glucuronic acid biosynthesis > myo-inositol oxidation pathway (MIOP) > D-glucuronic acid kinase (1):
LOC115976568
